Glutathione metabolism in Streptomyces griseoluteus

Class: Sulfur metabolism. Proteins placed by automatic annotation (unreviewed entries).

Member: glutathione gamma-glutamate hydrolase (EC 3.4.19.13); gamma-glutamyltransferase (EC 2.3.2.2). Genes: ggt (E5082_19275, A0A4Z1DHH5)
  glutathione + H2O = L-cysteinylglycine + L-glutamate [RHEA:28807]
  an S-substituted glutathione + H2O = an S-substituted L-cysteinylglycine + L-glutamate [RHEA:59468]
  an N-terminal (5-L-glutamyl)-[peptide] + an alpha-amino acid = 5-L-glutamyl amino acid + an N-terminal L-alpha-aminoacyl-[peptide] [RHEA:23904]
